Clusters of the STRING functional association network
Organism: Drosophila melanogaster

Telomere cap complex, and Telomere maintenance in response to DNA damage: HipHop, ver, cav, moi, tea, Tgs1
Mostly uncharacterized, incl. Rab-binding domain, and [Heparan sulfate]-glucosamine 3-sulfotransferase 1 activity: Rph, CG32668, CG11122, HIPP1, CG31998, dati, CG11360, CG32313, CG15208, CG1582, Lint-1, CG32017, Hs3st-A
Mixed, incl. Rab-binding domain, and [Heparan sulfate]-glucosamine 3-sulfotransferase 1 activity: Rph, HIPP1, CG31998, dati, CG11360, CG32017, Hs3st-A
Mixed, incl. Zinc finger C-x8-C-x5-C-x3-H type (and similar), and Occurring C-terminal to leucine-rich repeats: CG32668, CG11122, CG32313, CG15208, CG1582, Lint-1
Eukaryotic translation initiation factor 3 complex: eIF3k, eIF3e, eIF3l, eIF3h, eIF3i, eIF3m, eIF3c, eIF3a
Mixed, incl. Homologous recombination, and Mismatch repair: mus81, mei-9, Xpac, CG2990, Brca2, mu2, mus101, mei-41, Xrcc2, Rad9, Msh6, Tdrd3, RecQ5, RecQ4, Gen, okr, Rad1, mre11, tos, Top3alpha, RPA2, RpA-70, Blm, spn-B, Rad17, p53, spn-D, spn-A, Pms2, Ercc1, mms4, Mlh1, Top1, tefu, slx1, MCPH1, Rad51D, rad50, nbs, spel1, Top2, Hus1-like, Top3beta, RPA3, mus312, mus201
Mixed, incl. Fanconi anemia pathway, and DNA damage sensor activity: mus81, mei-9, Xpac, CG2990, Brca2, Xrcc2, Msh6, Tdrd3, RecQ5, RecQ4, Gen, okr, tos, Top3alpha, RPA2, RpA-70, Blm, spn-B, spn-D, spn-A, Pms2, Ercc1, mms4, Mlh1, Top1, slx1, Rad51D, spel1, Top2, Top3beta, RPA3, mus312, mus201
Mixed, incl. DNA damage sensor activity, and Flap endonuclease activity: mus81, mei-9, Xpac, CG2990, Brca2, Xrcc2, Msh6, RecQ4, Gen, okr, tos, spn-B, spn-D, spn-A, Pms2, Ercc1, mms4, Mlh1, slx1, Rad51D, spel1, mus312, mus201
Mixed, incl. Strand invasion, and Flap endonuclease activity: mus81, CG2990, Brca2, Xrcc2, RecQ4, Gen, okr, tos, spn-B, spn-D, spn-A, mms4, slx1, Rad51D, mus312
Strand invasion, and Meiotic DNA repair synthesis: Brca2, Xrcc2, okr, spn-B, spn-D, spn-A, Rad51D
DNA repair complex: mei-9, Xpac, Msh6, Pms2, Ercc1, Mlh1, spel1, mus201
Topoisomerase, and RecQ zinc-binding: Tdrd3, RecQ5, Top3alpha, RPA2, RpA-70, Blm, Top1, Top2, Top3beta, RPA3
Homologous recombination: Top3alpha, RPA2, RpA-70, Blm, RPA3
Recruitment and ATM-mediated phosphorylation of repair and signaling proteins at DNA double strand breaks, and Checkpoint clamp complex: mu2, mus101, mei-41, Rad9, Rad1, mre11, Rad17, p53, tefu, MCPH1, rad50, nbs, Hus1-like
Recruitment and ATM-mediated phosphorylation of repair and signaling proteins at DNA double strand breaks, and Double-strand break repair via single-strand annealing: mei-41, mre11, p53, tefu, MCPH1, rad50, nbs
Checkpoint clamp complex, and Mutator 2, fork head associated domain: mu2, mus101, Rad9, Rad1, Rad17, Hus1-like
Double-strand break repair via nonhomologous end joining, and Displacement of DNA glycosylase by APEX1: XRCC1, Ogg1, DNAlig4, gkt, Snm1, Ku80, PNKP, Irbp, DNAlig3, CG5316, CG9272, CG6171, Rrp1, Thd1, agt
Double-strand break repair via nonhomologous end joining, and Single strand break repair: XRCC1, DNAlig4, gkt, Snm1, Ku80, PNKP, Irbp, DNAlig3, CG5316, CG6171
Single strand break repair, and RNA ligase: XRCC1, gkt, PNKP, DNAlig3, CG5316
Ku70:Ku80 complex, and RNA ligase: DNAlig4, Snm1, Ku80, Irbp, CG6171
Displacement of DNA glycosylase by APEX1: Ogg1, CG9272, Rrp1, Thd1, agt
DNA replication, and DNA synthesis involved in DNA repair: Cdc45, Mcm3, Cdc7, Mcm6, DNAlig1, Orc4, Rev1, Psf1, Pol31, RfC4, CG8142, DNApol-delta, Mcm7, DNApol-alpha50, Cdc6, FBgn0035644, DNApol-alpha60, DNApol-eta, Rev7, CG3430, RfC3, Orc5, chif, grp, PCNA2, Mcm10, Mcm2, Mcm5, timeout, Orc2, rec, FBgn0259113, FBgn0264326, Sld5, geminin, PCNA, Fen1, dup, Ctf4, Orc3, Orc6, DNApol-zeta, Orc1, elg1, Gnf1, DNApol-alpha73, CG10336, mei-218, Mes4, Pol32, Psf2, DNApol-iota, RfC38, CG5790, dpa, Psf3, Claspin
DNA replication initiation, and DNA replication checkpoint signaling: Cdc45, Mcm3, Mcm6, Orc4, Psf1, Mcm7, Cdc6, Orc5, grp, Mcm10, Mcm2, Mcm5, timeout, Orc2, rec, Sld5, geminin, dup, Ctf4, Orc3, Orc6, Orc1, CG10336, mei-218, Psf2, dpa, Psf3, Claspin
CMG complex, and Replication fork protection complex: Cdc45, Mcm3, Mcm6, Psf1, Mcm7, grp, Mcm10, Mcm2, Mcm5, timeout, rec, Sld5, Ctf4, CG10336, mei-218, Psf2, dpa, Psf3, Claspin
CMG complex: Cdc45, Mcm3, Mcm6, Psf1, Mcm7, Mcm10, Mcm2, Mcm5, Sld5, Ctf4, Psf2, dpa, Psf3
CMG complex: Cdc45, Mcm3, Psf1, Mcm7, Mcm2, Mcm5, Psf2, Psf3
CDC6 association with the ORC:origin complex: Orc4, Cdc6, Orc5, Orc2, Orc3, Orc6, Orc1
Lagging Strand Synthesis, and DNA synthesis involved in DNA repair: DNAlig1, Rev1, Pol31, RfC4, CG8142, DNApol-delta, DNApol-alpha50, FBgn0035644, DNApol-alpha60, DNApol-eta, Rev7, RfC3, PCNA2, FBgn0259113, FBgn0264326, PCNA, Fen1, DNApol-zeta, elg1, Gnf1, DNApol-alpha73, Mes4, Pol32, DNApol-iota, RfC38
Lagging Strand Synthesis, and Epsilon DNA polymerase complex: DNAlig1, Pol31, RfC4, CG8142, DNApol-delta, DNApol-alpha50, FBgn0035644, DNApol-alpha60, RfC3, PCNA2, FBgn0259113, FBgn0264326, PCNA, Fen1, elg1, Gnf1, DNApol-alpha73, Mes4, Pol32, RfC38
Replisome: Pol31, DNApol-delta, DNApol-alpha50, DNApol-alpha60, FBgn0259113, DNApol-alpha73, Pol32
Elg1 RFC-like complex, and PCNA complex: DNAlig1, RfC4, CG8142, RfC3, PCNA2, PCNA, Fen1, elg1, Gnf1, RfC38
Elg1 RFC-like complex: RfC4, CG8142, RfC3, elg1, RfC38
UmuC domain, and Zeta DNA polymerase complex: Rev1, DNApol-eta, Rev7, DNApol-zeta, DNApol-iota
Mixed, incl. Fanconi Anemia Pathway, and Nuclear transport factor 2: Ntf-2r, Fancl, Fancd2, CG30001, FANCI, Usp1, dila, Ntf-2, Fancm, CG9164
Fanconi Anemia Pathway, and Helicase/UvrB, N-terminal: Fancl, Fancd2, FANCI, Usp1, Fancm
Spindle midzone, and Regulation of mitotic cell cycle phase transition: Zw10, Klp3A, fzr, rux, CycB, pav, feo, CG8173, polo, bora, CycA, pbl, mad2, Myt1, Cks30A, borr, Cdk1, aurB, cana, fzy, twe, lok, nesd, RacGAP84C, aurA, Det, gwl, asp, Zwilch, rod, BubR1, sub, Cdk4, tum, dap, Mad1, scra, Incenp, CG32318, CG42232, RhoGAP18B, CycD, Cdk2, Spindly, CycE, Mps1, cmet, Wee1, endos, CycB3, stg, Bub3, CG14615, Bub1, cdc14, aust, mars, sofe, CG12702, mei-38
Spindle midzone, and Spindle checkpoint signaling: Zw10, Klp3A, pav, feo, CG8173, pbl, mad2, borr, aurB, cana, fzy, nesd, RacGAP84C, Det, asp, Zwilch, rod, BubR1, sub, tum, Mad1, scra, Incenp, CG32318, CG42232, RhoGAP18B, Spindly, Mps1, cmet, Bub3, Bub1, aust, mars, sofe
Mixed, incl. Chromosome passenger complex, and Mitotic spindle midzone assembly: Klp3A, pav, feo, CG8173, pbl, borr, aurB, cana, Det, asp, tum, scra, Incenp, CG32318, CG42232, aust, mars, sofe
Chromosome passenger complex, and Mitotic spindle midzone assembly: Klp3A, pav, feo, pbl, borr, aurB, Det, tum, scra, Incenp, aust
Mitotic spindle midzone assembly, and Anillin, PH domain: Klp3A, pav, feo, pbl, tum, scra
